Organism: Providencia rustigianii DSM 4541. Proteins placed by automatic annotation (unreviewed entries).

Member: ribonucleoside-diphosphate reductase (EC 1.17.4.1). Genes: PROVRUST_04751 (D1NXW2), PROVRUST_04752 (D1NXW3), PROVRUST_07501 (D1P5J3)
  a 2'-deoxyribonucleoside 5'-diphosphate + [thioredoxin]-disulfide + H2O = a ribonucleoside 5'-diphosphate + [thioredoxin]-dithiol [RHEA:23252]
Other members. Genes: PROVRUST_07502 (D1P5J4)

Pathway: DNA replication (genetic information processing) in Providencia rustigianii DSM 4541.
